EMBL GEMs Pseudoxanthomonas indica P15: Fatty Acid Degradation
Organism: Pseudoxanthomonas indica P15
3 reactions and 3 genes.
The model file names no subsystems; reactions are grouped by the subsystem or pathway that their identifiers have in BiGG, VMH, KEGG or MetaCyc, so a group may be only a fragment of its pathway.

- Crotonoyl-CoA + H+ + NADH => Butanoyl-CoA + NAD+ in the cytosol. Acyl-CoA dehydrogenase (butanoyl-CoA) (EC 1.3.99.2), encoded by WP_079722543.1.
- H+ + Trans-Hex-2-enoyl-CoA + NADH => Hexanoyl-CoA (n-C6:0CoA) + NAD+ in the cytosol. Acyl-CoA dehydrogenase (hexanoyl-CoA) (EC 1.3.1.44), encoded by WP_079722543.1 or WP_079723326.1.
- ATP + CoA + Tetradecanoate (n-C14:0) => AMP + Diphosphate + Tetradecanoyl-CoA (n-C14:0CoA) in the cytosol. Fatty acid  CoA ligase  tetradecanoate, encoded by WP_079722869.1.

Genes: WP_079722543.1, WP_079723326.1, WP_079722869.1